Organism: Mus musculus

Inferred computationally, by protein orthology, from the curated human pathway; names of forms and residue numbers follow that pathway's proteins.

Steps in order:

Reaction 1: Formation of the MCC complex
Equation: MAD2L1 + CDC20 + BUB1B + BUB3 -> Mitotic checkpoint complex
Takes place in: cytosol
Where:
  Mitotic checkpoint complex = complex of MAD2L1, CDC20, BUB1B, BUB3
PMID: 11535616
Follows, from another pathway: Release of activated MAD2 from kinetochores
Followed by: step 2

Reaction 2: Binding of the MCC complex to the APC/C complex
Equation: phosphorylated anaphase promoting complex (APC/C) + Mitotic checkpoint complex -> MCC:APC/C complex
Takes place in: cytosol
Where:
  phosphorylated anaphase promoting complex (APC/C) = complex of CDC26, ANAPC2, UBE2C, Anapc10, ANAPC5, Anapc11, UBE2E1, CDC23, ANAPC4, UBE2S, CDC16, ANAPC7, Ube2d1, Anapc16, CDC27, ANAPC1, Anapc15
  MCC:APC/C complex = complex of phosphorylated anaphase promoting complex (APC/C), Mitotic checkpoint complex
PMID: 11535616
Leads on, in another pathway, to: Association of Cyclin A with the APC/C; Activation of APC/C:Cdc20 by dissociation of Cdc20:phospho-APC/C from Cdc20:phospho-APC/C:Mad2:Bub3:BubR1; Association of Nek2A with MCC:APC/C; Ubiquitination of Cyclin A by APC/C:Cdc20 complex

Members (21): Anapc1, Anapc10, Anapc11, Anapc15, Anapc16, Anapc2, Anapc4, Anapc5, Anapc7, Bub1b, Bub3, Cdc16, Cdc20, Cdc23, Cdc26, Cdc27, Mad2l1, Ube2c, Ube2d1, Ube2e1, Ube2s

Pathway: Inactivation of APC/C via direct inhibition of the APC/C complex
Reactome R-MMU-141430

Parent pathway: Inhibition of the proteolytic activity of APC/C required for the onset of anaphase by mitotic spindle checkpoint components

PMID: 14593737, 9637688, 11535616